Sphingolipid metabolism in Anopheles dirus

Class: Lipid metabolism. Proteins placed by automatic annotation (unreviewed entries).

Member. Genes: ADIR000551 (A0A182MYU6)
  UDP-alpha-D-xylose + an N-acylsphing-4-enine = a beta-D-xylosyl-(1<->1')-N-acylsphing-4-enine + UDP + H(+) [RHEA:70243]
  N-(9Z-octadecenoyl)-sphing-4-enine + UDP-alpha-D-xylose = beta-D-xylosyl-(1<->1')-N-(9Z-octadecenoyl)-sphing-4-enine + UDP + H(+) [RHEA:70247]
Other members. Genes: ADIR003417 (A0A182N6Z4), ADIR011617 (A0A182NVB6)
